# Thecc1EG043157 targets

Organism: Theobroma cacao
Source: PlantRegMap
Method: promoter scan with the factor's binding motif, no further support

Genes with the motif in their promoter (744):
Thecc1EG029101 Thecc1EG018680 Thecc1EG032999 Thecc1EG010788 Thecc1EG007435 Thecc1EG031798 Thecc1EG018897 Thecc1EG001742 Thecc1EG016190 Thecc1EG032359 Thecc1EG003164 Thecc1EG031794 Thecc1EG017303 Thecc1EG021238 Thecc1EG041351 Thecc1EG042294 Thecc1EG029378 Thecc1EG020019 Thecc1EG038195 Thecc1EG020672 Thecc1EG000740 Thecc1EG025522 Thecc1EG004462 Thecc1EG010701 Thecc1EG036317
Thecc1EG014185 Thecc1EG026568 Thecc1EG046692 Thecc1EG040803 Thecc1EG010824 Thecc1EG039974 Thecc1EG015623 Thecc1EG013939 Thecc1EG035100 Thecc1EG019761 Thecc1EG011532 Thecc1EG028994 Thecc1EG005950 Thecc1EG007740 Thecc1EG041134 Thecc1EG026237 Thecc1EG038571 Thecc1EG037216 Thecc1EG026164 Thecc1EG036639 Thecc1EG029307 Thecc1EG037475 Thecc1EG015013 Thecc1EG016334 Thecc1EG005385
Thecc1EG033901 Thecc1EG032334 Thecc1EG037199 Thecc1EG044473 Thecc1EG036904 Thecc1EG005693 Thecc1EG011232 Thecc1EG022388 Thecc1EG028410 Thecc1EG016196 Thecc1EG025521 Thecc1EG019418 Thecc1EG011242 Thecc1EG031043 Thecc1EG041085 Thecc1EG034216 Thecc1EG005045 Thecc1EG004899 Thecc1EG002161 Thecc1EG045406 Thecc1EG013944 Thecc1EG043291 Thecc1EG045236 Thecc1EG005450 Thecc1EG010588
Thecc1EG001330 Thecc1EG029761 Thecc1EG006428 Thecc1EG034740 Thecc1EG019366 Thecc1EG007679 Thecc1EG040710 Thecc1EG037939 Thecc1EG035540 Thecc1EG014480 Thecc1EG033434 Thecc1EG029007 Thecc1EG019444 Thecc1EG021661 Thecc1EG006025 Thecc1EG041724 Thecc1EG007266 Thecc1EG004641 Thecc1EG000274 Thecc1EG034397 Thecc1EG029833 Thecc1EG043966 Thecc1EG018930 Thecc1EG019652 Thecc1EG011550
Thecc1EG020552 Thecc1EG015540 Thecc1EG013741 Thecc1EG039973 Thecc1EG001112 Thecc1EG021245 Thecc1EG014138 Thecc1EG034777 Thecc1EG015555 Thecc1EG002902 Thecc1EG005236 Thecc1EG018828 Thecc1EG040401 Thecc1EG030537 Thecc1EG010474 Thecc1EG036862 Thecc1EG045473 Thecc1EG007056 Thecc1EG029619 Thecc1EG041716 Thecc1EG015132 Thecc1EG017524 Thecc1EG025241 Thecc1EG029287 Thecc1EG015175
Thecc1EG006125 Thecc1EG028363 Thecc1EG019720 Thecc1EG027791 Thecc1EG021783 Thecc1EG008446 Thecc1EG042288 Thecc1EG037816 Thecc1EG036765 Thecc1EG010881 Thecc1EG037281 Thecc1EG015964 Thecc1EG041095 Thecc1EG016483 Thecc1EG022632 Thecc1EG011851 Thecc1EG041636 Thecc1EG006639 Thecc1EG007080 Thecc1EG014135 Thecc1EG037809 Thecc1EG026151 Thecc1EG029678 Thecc1EG013286 Thecc1EG022873
Thecc1EG031647 Thecc1EG014562 Thecc1EG020954 Thecc1EG020412 Thecc1EG022592 Thecc1EG006191 Thecc1EG000206 Thecc1EG022199 Thecc1EG002944 Thecc1EG014665 Thecc1EG009044 Thecc1EG025650 Thecc1EG020604 Thecc1EG018276 Thecc1EG009561 Thecc1EG044490 Thecc1EG034742 Thecc1EG000061 Thecc1EG002247 Thecc1EG004951 Thecc1EG040511 Thecc1EG002905 Thecc1EG036636 Thecc1EG026413 Thecc1EG017049
Thecc1EG037663 Thecc1EG019165 Thecc1EG030321 Thecc1EG023092 Thecc1EG037255 Thecc1EG030472 Thecc1EG022063 Thecc1EG012888 Thecc1EG041747 Thecc1EG030549 Thecc1EG026902 Thecc1EG006398 Thecc1EG021368 Thecc1EG037860 Thecc1EG012937 Thecc1EG039464 Thecc1EG026249 Thecc1EG036521 Thecc1EG046155 Thecc1EG035227 Thecc1EG003875 Thecc1EG039594 Thecc1EG007321 Thecc1EG045292 Thecc1EG015828
Thecc1EG009906 Thecc1EG010857 Thecc1EG004643 Thecc1EG006165 Thecc1EG011017 Thecc1EG044788 Thecc1EG011486 Thecc1EG041280 Thecc1EG035886 Thecc1EG005607 Thecc1EG036888 Thecc1EG007279 Thecc1EG021367 Thecc1EG042070 Thecc1EG004095 Thecc1EG027107 Thecc1EG015337 Thecc1EG040712 Thecc1EG019437 Thecc1EG008738 Thecc1EG005739 Thecc1EG031830 Thecc1EG026054 Thecc1EG025373 Thecc1EG015424
Thecc1EG021906 Thecc1EG032886 Thecc1EG047089 Thecc1EG001045 Thecc1EG000732 Thecc1EG000697 Thecc1EG001738 Thecc1EG021580 Thecc1EG002332 Thecc1EG007284 Thecc1EG004415 Thecc1EG037808 Thecc1EG036604 Thecc1EG028025 Thecc1EG009671 Thecc1EG024615 Thecc1EG031134 Thecc1EG000100 Thecc1EG040713 Thecc1EG046805 Thecc1EG037257 Thecc1EG031073 Thecc1EG038062 Thecc1EG010858 Thecc1EG016505
Thecc1EG010561 Thecc1EG041142 Thecc1EG006297 Thecc1EG026178 Thecc1EG015037 Thecc1EG030595 Thecc1EG000843 Thecc1EG046918 Thecc1EG030308 Thecc1EG023446 Thecc1EG019924 Thecc1EG000181 Thecc1EG026055 Thecc1EG030359 Thecc1EG010056 Thecc1EG012191 Thecc1EG020437 Thecc1EG005841 Thecc1EG020128 Thecc1EG044307 Thecc1EG019893 Thecc1EG006657 Thecc1EG019428 Thecc1EG007123 Thecc1EG042059
Thecc1EG025196 Thecc1EG002442 Thecc1EG011304 Thecc1EG020483 Thecc1EG028975 Thecc1EG016468 Thecc1EG011817 Thecc1EG034020 Thecc1EG038096 Thecc1EG000979 Thecc1EG024645 Thecc1EG012576 Thecc1EG010654 Thecc1EG029407 Thecc1EG006773 Thecc1EG038053 Thecc1EG043963 Thecc1EG016212 Thecc1EG007534 Thecc1EG010117 Thecc1EG029296 Thecc1EG022500 Thecc1EG030667 Thecc1EG041963 Thecc1EG015081
Thecc1EG015585 Thecc1EG034131 Thecc1EG042835 Thecc1EG014245 Thecc1EG041151 Thecc1EG014062 Thecc1EG007086 Thecc1EG042025 Thecc1EG016704 Thecc1EG044789 Thecc1EG041557 Thecc1EG037831 Thecc1EG034637 Thecc1EG015582 Thecc1EG044736 Thecc1EG031665 Thecc1EG018138 Thecc1EG008030 Thecc1EG011850 Thecc1EG003070 Thecc1EG029475 Thecc1EG025475 Thecc1EG027058 Thecc1EG034892 Thecc1EG029087
Thecc1EG046238 Thecc1EG020152 Thecc1EG000338 Thecc1EG040802 Thecc1EG020380 Thecc1EG005974 Thecc1EG020002 Thecc1EG011372 Thecc1EG023563 Thecc1EG037763 Thecc1EG016489 Thecc1EG029972 Thecc1EG026503 Thecc1EG041211 Thecc1EG030816 Thecc1EG005808 Thecc1EG044835 Thecc1EG027129 Thecc1EG004020 Thecc1EG009703 Thecc1EG015351 Thecc1EG030523 Thecc1EG029812 Thecc1EG043271 Thecc1EG022342
Thecc1EG005176 Thecc1EG033976 Thecc1EG019323 Thecc1EG005503 Thecc1EG026248 Thecc1EG030548 Thecc1EG011127 Thecc1EG005408 Thecc1EG012097 Thecc1EG037399 Thecc1EG030046 Thecc1EG040961 Thecc1EG020622 Thecc1EG011184 Thecc1EG042210 Thecc1EG016251 Thecc1EG005120 Thecc1EG004139 Thecc1EG043659 Thecc1EG036987 Thecc1EG036036 Thecc1EG019826 Thecc1EG025086 Thecc1EG010864 Thecc1EG020116
Thecc1EG037613 Thecc1EG000564 Thecc1EG034456 Thecc1EG024810 Thecc1EG040847 Thecc1EG045622 Thecc1EG032516 Thecc1EG023447 Thecc1EG024182 Thecc1EG016113 Thecc1EG021613 Thecc1EG042498 Thecc1EG006435 Thecc1EG004414 Thecc1EG025160 Thecc1EG015157 Thecc1EG007962 Thecc1EG017257 Thecc1EG014597 Thecc1EG038088 Thecc1EG037036 Thecc1EG038363 Thecc1EG035367 Thecc1EG014166 Thecc1EG014694
Thecc1EG007604 Thecc1EG001272 Thecc1EG000919 Thecc1EG027814 Thecc1EG001271 Thecc1EG036366 Thecc1EG005796 Thecc1EG032563 Thecc1EG021980 Thecc1EG015440 Thecc1EG016273 Thecc1EG030623 Thecc1EG046079 Thecc1EG000237 Thecc1EG007535 Thecc1EG038064 Thecc1EG026252 Thecc1EG038145 Thecc1EG005449 Thecc1EG007245 Thecc1EG016144 Thecc1EG041096 Thecc1EG027113 Thecc1EG016515 Thecc1EG005738
Thecc1EG046884 Thecc1EG018064 Thecc1EG020565 Thecc1EG042438 Thecc1EG012600 Thecc1EG037196 Thecc1EG005347 Thecc1EG005604 Thecc1EG019716 Thecc1EG000473 Thecc1EG042211 Thecc1EG002393 Thecc1EG029097 Thecc1EG021562 Thecc1EG046727 Thecc1EG034891 Thecc1EG002309 Thecc1EG042709 Thecc1EG026801 Thecc1EG010106 Thecc1EG025881 Thecc1EG026684 Thecc1EG004623 Thecc1EG031793 Thecc1EG037822
Thecc1EG033675 Thecc1EG028306 Thecc1EG014147 Thecc1EG016683 Thecc1EG038075 Thecc1EG015475 Thecc1EG002411 Thecc1EG012876 Thecc1EG021561 Thecc1EG043507 Thecc1EG017219 Thecc1EG032356 Thecc1EG020902 Thecc1EG020112 Thecc1EG032076 Thecc1EG045258 Thecc1EG030650 Thecc1EG016189 Thecc1EG016662 Thecc1EG026552 Thecc1EG020482 Thecc1EG042811 Thecc1EG022853 Thecc1EG038077 Thecc1EG005662
Thecc1EG037293 Thecc1EG042427 Thecc1EG034665 Thecc1EG005053 Thecc1EG015213 Thecc1EG025065 Thecc1EG020395 Thecc1EG036355 Thecc1EG044320 Thecc1EG022508 Thecc1EG042345 Thecc1EG038837 Thecc1EG034385 Thecc1EG000243 Thecc1EG001457 Thecc1EG002330 Thecc1EG016469 Thecc1EG012503 Thecc1EG022190 Thecc1EG029483 Thecc1EG030668 Thecc1EG020983 Thecc1EG040658 Thecc1EG012750 Thecc1EG000866
Thecc1EG030880 Thecc1EG026543 Thecc1EG030684 Thecc1EG035715 Thecc1EG030862 Thecc1EG012715 Thecc1EG045572 Thecc1EG006582 Thecc1EG042812 Thecc1EG020888 Thecc1EG016742 Thecc1EG021595 Thecc1EG007223 Thecc1EG043464 Thecc1EG028812 Thecc1EG021996 Thecc1EG034783 Thecc1EG017221 Thecc1EG000241 Thecc1EG035671 Thecc1EG015656 Thecc1EG022729 Thecc1EG040035 Thecc1EG011548 Thecc1EG006200
Thecc1EG005508 Thecc1EG019831 Thecc1EG021268 Thecc1EG034535 Thecc1EG029707 Thecc1EG021994 Thecc1EG030392 Thecc1EG028490 Thecc1EG038030 Thecc1EG037386 Thecc1EG026930 Thecc1EG031970 Thecc1EG013222 Thecc1EG020276 Thecc1EG026825 Thecc1EG036637 Thecc1EG030529 Thecc1EG014945 Thecc1EG038383 Thecc1EG005786 Thecc1EG029910 Thecc1EG030466 Thecc1EG044057 Thecc1EG038572 Thecc1EG001424
Thecc1EG031971 Thecc1EG027983 Thecc1EG044066 Thecc1EG010125 Thecc1EG030959 Thecc1EG020037 Thecc1EG019153 Thecc1EG031229 Thecc1EG014139 Thecc1EG020393 Thecc1EG034785 Thecc1EG039264 Thecc1EG042028 Thecc1EG018971 Thecc1EG011849 Thecc1EG000580 Thecc1EG019878 Thecc1EG022156 Thecc1EG034875 Thecc1EG004454 Thecc1EG035658 Thecc1EG008706 Thecc1EG038455 Thecc1EG027659 Thecc1EG018849
Thecc1EG034021 Thecc1EG043008 Thecc1EG005613 Thecc1EG035677 Thecc1EG021012 Thecc1EG001568 Thecc1EG022108 Thecc1EG029884 Thecc1EG001633 Thecc1EG042183 Thecc1EG008138 Thecc1EG008310 Thecc1EG037870 Thecc1EG015591 Thecc1EG028282 Thecc1EG016396 Thecc1EG010375 Thecc1EG037387 Thecc1EG025838 Thecc1EG012026 Thecc1EG007638 Thecc1EG004922 Thecc1EG008802 Thecc1EG005409 Thecc1EG019925
Thecc1EG023017 Thecc1EG043657 Thecc1EG020551 Thecc1EG006501 Thecc1EG014363 Thecc1EG017429 Thecc1EG000586 Thecc1EG001165 Thecc1EG046404 Thecc1EG025046 Thecc1EG039722 Thecc1EG043236 Thecc1EG004871 Thecc1EG037342 Thecc1EG020955 Thecc1EG030532 Thecc1EG029864 Thecc1EG007533 Thecc1EG015871 Thecc1EG000147 Thecc1EG005729 Thecc1EG042428 Thecc1EG028918 Thecc1EG031863 Thecc1EG005736
Thecc1EG018063 Thecc1EG014959 Thecc1EG012853 Thecc1EG010550 Thecc1EG000271 Thecc1EG035352 Thecc1EG043068 Thecc1EG000552 Thecc1EG045079 Thecc1EG045437 Thecc1EG015298 Thecc1EG015909 Thecc1EG021133 Thecc1EG008257 Thecc1EG014527 Thecc1EG007786 Thecc1EG024529 Thecc1EG012523 Thecc1EG005852 Thecc1EG028506 Thecc1EG037957 Thecc1EG038175 Thecc1EG032110 Thecc1EG004326 Thecc1EG026553
Thecc1EG046703 Thecc1EG037064 Thecc1EG021556 Thecc1EG029463 Thecc1EG014478 Thecc1EG011970 Thecc1EG016395 Thecc1EG014748 Thecc1EG007357 Thecc1EG036069 Thecc1EG039313 Thecc1EG046370 Thecc1EG026765 Thecc1EG018720 Thecc1EG030286 Thecc1EG007185 Thecc1EG010272 Thecc1EG024332 Thecc1EG027782 Thecc1EG010759 Thecc1EG019832 Thecc1EG012197 Thecc1EG024472 Thecc1EG029879 Thecc1EG014653
Thecc1EG044664 Thecc1EG005731 Thecc1EG006393 Thecc1EG026604 Thecc1EG021991 Thecc1EG037011 Thecc1EG017368 Thecc1EG030591 Thecc1EG033401 Thecc1EG032095 Thecc1EG006500 Thecc1EG045288 Thecc1EG002748 Thecc1EG034589 Thecc1EG014840 Thecc1EG029377 Thecc1EG032324 Thecc1EG032137 Thecc1EG005358 Thecc1EG030287 Thecc1EG029512 Thecc1EG002297 Thecc1EG044642 Thecc1EG044334 Thecc1EG046928
Thecc1EG007147 Thecc1EG032339 Thecc1EG021765 Thecc1EG000853 Thecc1EG015327 Thecc1EG029576 Thecc1EG021951 Thecc1EG016930 Thecc1EG047009 Thecc1EG031429 Thecc1EG026661 Thecc1EG015405 Thecc1EG018838 Thecc1EG036743 Thecc1EG016408 Thecc1EG036825 Thecc1EG019653 Thecc1EG027435 Thecc1EG035716 Thecc1EG042964 Thecc1EG019112 Thecc1EG023800 Thecc1EG002512 Thecc1EG030977 Thecc1EG015172
Thecc1EG004453 Thecc1EG029830 Thecc1EG038420 Thecc1EG022248 Thecc1EG037099 Thecc1EG016328 Thecc1EG010681 Thecc1EG011702 Thecc1EG036707 Thecc1EG028369 Thecc1EG001113 Thecc1EG007364 Thecc1EG016315 Thecc1EG025341 Thecc1EG016722 Thecc1EG041866 Thecc1EG042249 Thecc1EG041403 Thecc1EG021442
